FMN biosynthesis in Roseicella frigidaeris

Class: Cofactor biosynthesis. Proteins placed by automatic annotation (unreviewed entries).

Sub-pathway: FMN from riboflavin (ATP route)
Step 1 of 1: riboflavin kinase (EC 2.7.1.26); FAD synthase (EC 2.7.7.2). Genes: DOO78_07865 (A0A327MH50)
  riboflavin + ATP = FMN + ADP + H(+) [RHEA:14357]
  FMN + ATP + H(+) = FAD + diphosphate [RHEA:17237]
